Organism: Aspergillus glaucus CBS 516.65. Proteins placed by automatic annotation (unreviewed entries).

Sub-pathway: L-leucine from 3-methyl-2-oxobutanoate
Step 2 of 4: 3-isopropylmalate dehydratase (EC 4.2.1.33). Genes: ASPGLDRAFT_49143 (A0A1L9VEW2)
  (2R,3S)-3-isopropylmalate = (2S)-2-isopropylmalate [RHEA:32287]
Step 3 of 4: 3-isopropylmalate dehydrogenase (EC 1.1.1.85). Genes: ASPGLDRAFT_36777 (A0A1L9VFC3), ASPGLDRAFT_118264 (A0A1L9VV41)
  (2R,3S)-3-isopropylmalate + NAD(+) = 4-methyl-2-oxopentanoate + CO2 + NADH [RHEA:32271]

Pathway: L-leucine biosynthesis (amino-acid biosynthesis) in Aspergillus glaucus CBS 516.65.
